Organism: Sphingomonas oleivorans. Proteins placed by automatic annotation (unreviewed entries).

Sub-pathway: L-tryptophan from chorismate
Step 1 of 5: anthranilate synthase (EC 4.1.3.27). Genes: trpE (CLG96_12000, A0A2T5FVS7)
  chorismate + L-glutamine = anthranilate + pyruvate + L-glutamate + H(+) [RHEA:21732]
Step 2 of 5: anthranilate phosphoribosyltransferase (EC 2.4.2.18). Genes: trpD (CLG96_11985, A0A2T5FVS3)
  N-(5-phospho-beta-D-ribosyl)anthranilate + diphosphate = 5-phospho-alpha-D-ribose 1-diphosphate + anthranilate [RHEA:11768]
Step 3 of 5: phosphoribosylanthranilate isomerase (EC 5.3.1.24). Genes: trpF (CLG96_17430, A0A2T5FTE3)
  N-(5-phospho-beta-D-ribosyl)anthranilate = 1-(2-carboxyphenylamino)-1-deoxy-D-ribulose 5-phosphate [RHEA:21540]
Step 4 of 5: indole-3-glycerol-phosphate synthase (EC 4.1.1.48). Genes: trpC (CLG96_11760, A0A2T5FVP3)
  1-(2-carboxyphenylamino)-1-deoxy-D-ribulose 5-phosphate + H(+) = (1S,2R)-1-C-(indol-3-yl)glycerol 3-phosphate + CO2 + H2O [RHEA:23476]
Step 5 of 5: tryptophan synthase (EC 4.2.1.20). Genes: trpA (CLG96_17420, A0A2T5FTE0), trpB (CLG96_17425, A0A2T5FTF5)
  (1S,2R)-1-C-(indol-3-yl)glycerol 3-phosphate + L-serine = D-glyceraldehyde 3-phosphate + L-tryptophan + H2O [RHEA:10532]

Pathway: L-tryptophan biosynthesis (amino-acid biosynthesis) in Sphingomonas oleivorans.
